# Carbapenem biosynthesis - Anoxybacillus ayderensis
KEGG pathway aayd00332
Organism: Anoxybacillus ayderensis (Prokaryotes > Bacteria > Bacilli > Anoxybacillus)
Derived from the reference map by orthology, which does not show that the pathway is active here.
Only part of this genome's gene assignments is listed here.
Class: Metabolism > Biosynthesis of other secondary metabolites

Reactions
  L-Glutamate => L-Glutamyl 5-phosphate. ATP + L-Glutamate <=> ADP + L-Glutamyl 5-phosphate (R00239, EC 2.7.2.11). Catalysed by glutamate 5-kinase: B379_14180.
  L-Glutamyl 5-phosphate => L-Glutamate 5-semialdehyde. L-Glutamate 5-semialdehyde + Orthophosphate + NADP+ <=> L-Glutamyl 5-phosphate + NADPH + H+ (R03313, EC 1.2.1.41). Catalysed by glutamate-5-semialdehyde dehydrogenase: B379_14175.
